EMBL GEMs Sphingomonas changbaiensis NBRC 104936: Glutamate metabolism
Organism: Sphingomonas changbaiensis NBRC 104936
5 reactions and 6 genes.
The model file names no subsystems; reactions are grouped by the subsystem or pathway that their identifiers have in BiGG, VMH, KEGG or MetaCyc, so a group may be only a fragment of its pathway.

1. Glutamine synthetase, EC 6.3.1.2
   ATP + L-Glutamate + Ammonium → ADP + L-Glutamine + H+ + Phosphate  (cytosol)
   Genes: WP_046348419.1

2. Glutaminase, EC 6.3.5.5
   L-Glutamine + H2O → L-Glutamate + Ammonium  (cytosol)
   Genes: WP_046347907.1

3. Glutamate dehydrogenase  NAD, EC 1.4.1.4
   L-Glutamate + H2O + NAD+ → 2-Oxoglutarate + H+ + NADH + Ammonium  (cytosol)
   Genes: WP_084689365.1

4. Glutamate dehydrogenase (NADP), EC 1.4.1.4
   L-Glutamate + H2O + NADP+ ⇌ 2-Oxoglutarate + H+ + NADPH + Ammonium  (cytosol)
   Genes: WP_046347160.1

5. Glutamate synthase (NADPH), EC 1.4.1.13
   2-Oxoglutarate + L-Glutamine + H+ + NADPH → 2 L-Glutamate + NADP+  (cytosol)
   Genes: WP_046349474.1 and WP_046349476.1